Path2Models BMID000000140753: genome-scale metabolic model of Aspergillus flavus (strain ATCC 200026 / FGSC A1120 / NRRL 3357 / JCM 12722 / SRRC 167)
Generated automatically from KEGG and MetaCyc with the SuBliMinaL Toolbox for the Path2Models project (PMID 24180668). The file also holds 1244 placeholder transport steps without genes, one for each metabolite, which are not listed.

The model has 1289 reactions, 2430 metabolites and 1003 genes. Metabolites by compartment: intracellular 1199, extracellular 1198, biomass 33.
The model assigns no subsystems; reactions are grouped by the KEGG pathway of their KEGG reaction, so a group may be only a fragment of its pathway. Arrows are two-way because the pipeline did not curate directions.

Subsystems (reactions, genes):
- Purine metabolism: 82, 91
- Pyrimidine metabolism: 60, 67
- Arginine and proline metabolism: 47, 53
- Fatty acid biosynthesis: 45, 24
- Glycerophospholipid metabolism: 43, 37
- Tyrosine metabolism: 42, 45
- Glycolysis / Gluconeogenesis: 41, 56
- Glycine, serine and threonine metabolism: 41, 50
- Pyruvate metabolism: 40, 50
- Cysteine and methionine metabolism: 40, 33
- Amino sugar and nucleotide sugar metabolism: 35, 58
- Valine, leucine and isoleucine degradation: 35, 45
- Tryptophan metabolism: 35, 41
- Fatty acid degradation: 33, 28
- Starch and sucrose metabolism: 30, 57
- Fatty acid elongation: 30, 20
- Steroid biosynthesis: 30, 28
- Alanine, aspartate and glutamate metabolism: 29, 34
- Phenylalanine, tyrosine and tryptophan biosynthesis: 28, 25
- Citrate cycle (TCA cycle): 26, 40
- Carbon fixation pathways in prokaryotes: 26, 50
- Methane metabolism: 25, 40
- Galactose metabolism: 25, 24
- One carbon pool by folate: 25, 16
- Glyoxylate and dicarboxylate metabolism: 24, 41
- Reactions with no subsystem: 24, 45
- Aminoacyl-tRNA biosynthesis: 23, 38
- Glutathione metabolism: 22, 36
- Valine, leucine and isoleucine biosynthesis: 22, 20
- N-Glycan biosynthesis: 22, 26
- Pentose phosphate pathway: 21, 29
- Folate biosynthesis: 20, 13
- Fructose and mannose metabolism: 19, 26
- Propanoate metabolism: 19, 21
- Butanoate metabolism: 19, 34
- Lysine degradation: 19, 27
- Porphyrin and chlorophyll metabolism: 19, 21
- Sphingolipid metabolism: 19, 19
- Carbon fixation in photosynthetic organisms: 18, 26
- Inositol phosphate metabolism: 18, 17
- Terpenoid backbone biosynthesis: 18, 24
- Ubiquinone and other terpenoid-quinone biosynthesis: 17, 14
- Nitrogen metabolism: 17, 18
- Pantothenate and CoA biosynthesis: 17, 26
- Glycerolipid metabolism: 15, 22
- Lysine biosynthesis: 15, 16
- Nicotinate and nicotinamide metabolism: 15, 11
- Cyanoamino acid metabolism: 14, 23
- Histidine metabolism: 14, 15
- Phenylalanine metabolism: 14, 30
- Vitamin B6 metabolism: 14, 9
- Pentose and glucuronate interconversions: 13, 20
- Biosynthesis of unsaturated fatty acids: 13, 21
- beta-Alanine metabolism: 13, 21
- Sulfur metabolism: 12, 13
- Various types of N-glycan biosynthesis: 12, 16
- Riboflavin metabolism: 11, 19
- Ether lipid metabolism: 10, 10
- Biotin metabolism: 10, 13
- Selenocompound metabolism: 9, 9
- Glycosylphosphatidylinositol(GPI)-anchor biosynthesis: 9, 14
- alpha-Linolenic acid metabolism: 8, 6
- Isoquinoline alkaloid biosynthesis: 7, 20
- Taurine and hypotaurine metabolism: 7, 13
- Arachidonic acid metabolism: 7, 9
- Thiamine metabolism: 7, 4
- Benzoate degradation: 6, 8
- Caffeine metabolism: 6, 2
- Styrene degradation: 6, 12
- Streptomycin biosynthesis: 6, 9
- Lipoic acid metabolism: 6, 3
- Sesquiterpenoid and triterpenoid biosynthesis: 6, 4
- Chloroalkane and chloroalkene degradation: 6, 12
- Ascorbate and aldarate metabolism: 5, 7
- Carotenoid biosynthesis: 5, 2
- Chlorocyclohexane and chlorobenzene degradation: 5, 7
- Geraniol degradation: 5, 6
- Synthesis and degradation of ketone bodies: 4, 9
- Betalain biosynthesis: 4, 6
- Tropane, piperidine and pyridine alkaloid biosynthesis: 4, 12
- Glycosaminoglycan degradation: 4, 4
- Primary bile acid biosynthesis: 4, 2
- Steroid hormone biosynthesis: 4, 1
- Phenylpropanoid biosynthesis: 4, 11
- Aminobenzoate degradation: 3, 3
- D-Glutamine and D-glutamate metabolism: 3, 6
- Glucosinolate biosynthesis: 3, 5
- C5-Branched dibasic acid metabolism: 3, 5
- Penicillin and cephalosporin biosynthesis: 3, 4
- D-Arginine and D-ornithine metabolism: 3, 1
- Other types of O-glycan biosynthesis: 3, 4
- Novobiocin biosynthesis: 2, 7
- Caprolactam degradation: 2, 3
- Peptidoglycan biosynthesis: 2, 1
- Glycosphingolipid biosynthesis - globo series: 2, 5
- Fluorobenzoate degradation: 2, 3
- Glycosphingolipid biosynthesis - ganglio series: 2, 2
- Polycyclic aromatic hydrocarbon degradation: 2, 13
- Retinol metabolism: 2, 7
- Insect hormone biosynthesis: 1, 2
- Atrazine degradation: 1, 1
- Indole alkaloid biosynthesis: 1, 1
- Tetracycline biosynthesis: 1, 1
- Aflatoxin biosynthesis: 1, 1
- Polyketide sugar unit biosynthesis: 1, 1
- Biosynthesis of vancomycin group antibiotics: 1, 1
- Phosphonate and phosphinate metabolism: 1, 1
- Linoleic acid metabolism: 1, 2
- Zeatin biosynthesis: 1, 1
- Toluene degradation: 1, 1
- Dioxin degradation: 1, 13
- Naphthalene degradation: 1, 13
- Butirosin and neomycin biosynthesis: 1, 2
- Biosynthesis of ansamycins: 1, 3
- Limonene and pinene degradation: 1, 2

Biomass reaction BIOMASS_REACTION: glycine + L-tyrosine zwitterion + L-aspartate(1-) + L-lysinium(1+) + L-threonine zwitterion + L-isoleucine zwitterion + L-leucine zwitterion + L-valine zwitterion + L-argininium(1+) + L-asparagine zwitterion + glutamate(1-) + L-glutamine zwitterion + L-proline + L-histidine zwitterion + L-alanine zwitterion + L-serine + L-cysteine zwitterion + L-methionine zwitterion + L-phenylalanine + L-tryptophan zwitterion + AMP + GMP(3-) + CMP + UMP(2-) + dAMP + dGMP(2-) + dCMP(2-) + dTMP + glycogen + ATP => ADP + phosphate + biomass